Organism: Hordeum vulgare
Source: MapMan bin assignment (PLAZA 5.0)

Genes assigned to this bin (1):
- Horvu_MOREX_1H01G188300

MapMan bin: Nucleotide metabolism > purines > salvage pathway > hypoxanthine/guanine phosphoribosyltransferase
Identifier: 6.1.3.2
Parent bin: Nucleotide metabolism > purines > salvage pathway
